Inorganic nutrients metabolism

Organism: Oryza australiensis
Source: Plant Reactome R-OAU-5368291; GO: metabolic process (GO:0008152)

Inferred computationally, by protein orthology, from the curated rice pathway; names of forms and residue numbers follow that pathway's proteins.

Parent pathway: Metabolism and regulation
Contains the pathways:
- Ammonia assimilation cycle
- Cyanate degradation
- Nitrate assimilation
- Sulfate activation for sulfonation
- Response to iron deficiency

Genes (sub-pathways included) (41): AuLcomp1047542_c0_seq1, AuLcomp131320_c0_seq2, AuLcomp131320_c0_seq3, AuLcomp131320_c0_seq5, AuLcomp131320_c0_seq6, AuLcomp1364_c0_seq1, AuLcomp16920_c0_seq1, AuLcomp1772_c0_seq1, AuLcomp1773_c0_seq1, AuLcomp178_c0_seq1, AuLcomp179_c0_seq1, AuLcomp20_c0_seq1, AuLcomp21_c0_seq1, AuLcomp2369_c0_seq2, AuLcomp2370_c0_seq2, AuLcomp3030_c0_seq1, AuLcomp3031_c0_seq1, AuLcomp3032_c0_seq1, AuLcomp3033_c0_seq1, AuLcomp34699_c0_seq1, AuLcomp34699_c0_seq2, AuLcomp38995_c0_seq1, AuLcomp39010_c0_seq1, AuLcomp50067_c0_seq1, AuLcomp52476_c0_seq1, AuLcomp52525_c0_seq1, AuLcomp5513_c0_seq1, AuLcomp5514_c0_seq1, AuLcomp602_c0_seq1, AuLcomp603_c0_seq1, AuLcomp6151_c0_seq1, AuLcomp6152_c0_seq1, AuLcomp67215_c0_seq1, AuLcomp691786_c0_seq1, AuLcomp699775_c0_seq1, AuLcomp7398_c0_seq1, AuLcomp7399_c0_seq1, AuLcomp9312_c0_seq1, AuLcomp9312_c0_seq2, AuLcomp9313_c0_seq1, AuLcomp9313_c0_seq2